One subsystem of Psychrobacter_glaciei_S33_bc28_testmultiplegenomes (TheMEMOLab/SalmonMicrobialGenomeAtlas_SMGA), a genome-scale metabolic model of Psychrobacter glaciei: 10 reactions and 13 genes.
The model file names no subsystems; reactions are grouped by the subsystem or pathway that their identifiers have in BiGG, VMH, KEGG or MetaCyc, so a group may be only a fragment of its pathway.

reaction | equation | compartment | EC | gene rule | PMID
phosphate oxaloacetate carboxy lyase adding phosphatephosphoenolpyruvate forming | H+ + Phosphate + Oxaloacetate <=> H2O + CO2 + Phosphoenolpyruvate | cytosol | 4.1.1.31 | Psychrobacter_glaciei_S33_bc28__testmultiplegenomes.RAST.CDS.188 | -
acetyl CoA glyoxylate C acetyltransferase thioester hydrolysing carboxymethyl forming | H2O + Acetyl-CoA + Glyoxylate => H+ + CoA + L-Malate | cytosol | 2.3.3.9, 4.1.3.2 | Psychrobacter_glaciei_S33_bc28__testmultiplegenomes.RAST.CDS.1065 | -
S malate NAD plus oxidoreductase decarboxylating | NAD+ + L-Malate => CO2 + Pyruvate + NADH | cytosol | 1.1.1.38, 1.1.1.39 | Psychrobacter_glaciei_S33_bc28__testmultiplegenomes.RAST.CDS.2865 | -
S Lactate ferricytochrome c 2 oxidoreductase | 2 Ferricytochrome c-553 + L-Lactate <=> 2 H+ + Pyruvate + 2 Ferrocytochrome c-553 | cytosol | 1.1.2.3 | Psychrobacter_glaciei_S33_bc28__testmultiplegenomes.RAST.CDS.2898 | -
ATP pyruvate water phosphotransferase | ATP + H2O + Pyruvate => 3 H+ + Phosphate + AMP + Phosphoenolpyruvate | cytosol | 2.7.9.2 | Psychrobacter_glaciei_S33_bc28__testmultiplegenomes.RAST.CDS.650 | -
Lactate NAD plus oxidoreductase | NAD+ + D-Lactate <=> H+ + Pyruvate + NADH | cytosol | 1.1.1.28 | Psychrobacter_glaciei_S33_bc28__testmultiplegenomes.RAST.CDS.2851 or Psychrobacter_glaciei_S33_bc28__testmultiplegenomes.RAST.CDS.2899 | -
S Malate NADP plus oxidoreductaseoxaloacetate decarboxylating | NADP+ + L-Malate => CO2 + Pyruvate + NADPH | cytosol | 1.1.1.40 | Psychrobacter_glaciei_S33_bc28__testmultiplegenomes.RAST.CDS.2909 | -
S lactaldehyde NAD plus oxidoreductase | H2O + NAD+ + L-Lactaldehyde <=> 2 H+ + NADH + L-Lactate | cytosol | 1.2.1.-, 1.2.1.21, 1.2.1.22 | Psychrobacter_glaciei_S33_bc28__testmultiplegenomes.RAST.CDS.727 or Psychrobacter_glaciei_S33_bc28__testmultiplegenomes.RAST.CDS.223 or Psychrobacter_glaciei_S33_bc28__testmultiplegenomes.RAST.CDS.224 | -
S Lactoylglutathione hydrolase | H2O + lgt_S => H+ + Reduced glutathione + D-Lactate | cytosol | 3.1.2.6 | Psychrobacter_glaciei_S33_bc28__testmultiplegenomes.RAST.CDS.458 | -
S Lactoylglutathione methylglyoxal lyase isomerizing | lgt_S <=> Reduced glutathione + Methylglyoxal | cytosol | 4.4.1.5 | Psychrobacter_glaciei_S33_bc28__testmultiplegenomes.RAST.CDS.2055 | -

Genes: Psychrobacter_glaciei_S33_bc28__testmultiplegenomes.RAST.CDS.2898, Psychrobacter_glaciei_S33_bc28__testmultiplegenomes.RAST.CDS.650, Psychrobacter_glaciei_S33_bc28__testmultiplegenomes.RAST.CDS.2865, Psychrobacter_glaciei_S33_bc28__testmultiplegenomes.RAST.CDS.2909, Psychrobacter_glaciei_S33_bc28__testmultiplegenomes.RAST.CDS.188, Psychrobacter_glaciei_S33_bc28__testmultiplegenomes.RAST.CDS.1065, Psychrobacter_glaciei_S33_bc28__testmultiplegenomes.RAST.CDS.2851, Psychrobacter_glaciei_S33_bc28__testmultiplegenomes.RAST.CDS.2899, Psychrobacter_glaciei_S33_bc28__testmultiplegenomes.RAST.CDS.727, Psychrobacter_glaciei_S33_bc28__testmultiplegenomes.RAST.CDS.223, Psychrobacter_glaciei_S33_bc28__testmultiplegenomes.RAST.CDS.224, Psychrobacter_glaciei_S33_bc28__testmultiplegenomes.RAST.CDS.458, Psychrobacter_glaciei_S33_bc28__testmultiplegenomes.RAST.CDS.2055

Subsystem: Pyruvate metabolism